Thymidylate biosynthesis in Pleomorphomonas SM30

Genome GCA_003966995.1 (Alphaproteobacteria); 4 of 7 orthologous groups present.

- Dcd, dCTP deaminase (COG0717; EC 3.5.4.13): OHA_1_02361 (BBE72762.1, 369 aa)
- Dut, dUTP pyrophosphatase (dUTPase) (COG0756; EC 3.6.1.23): OHA_1_02991 (BBE73380.1, 148 aa)
- ThyA, Thymidylate synthase (COG0207; EC 2.1.1.45): OHA_1_04181 (BBE74550.1, 274 aa)
- Tmk, Thymidylate kinase (COG0125; EC 2.7.4.9): OHA_1_00830 (BBE71259.1, 217 aa)
Not found in this genome: NrdD (COG1328), Dut2 (COG4508), ThyX (COG1351)
